One subsystem of AGORA2 Bacteroides nordii ERR2221135, a genome-scale metabolic model of Bacteroides nordii ERR2221135, version 2.01: 4 reactions and 2 genes.

- 1D-myo-inositol 1-phosphate(2-) <-> D-Glucose 6-phosphate in the cytosol. Myo-inositol-1-phosphate isomerase (EC 5.5.1.4), encoded by ERR2221135.contigs.RAST.CDS.3936.
- H2O + 1D-myo-inositol 1-phosphate(2-) -> myo-inositol + phosphate in the cytosol. Myo-Inositol 1-Phosphatase (EC 3.1.3.25), encoded by ERR2221135.contigs.RAST.CDS.2943.
- H2O + 1D-myo-inositol 3-phosphate(2-) -> myo-inositol + phosphate in the cytosol. Myo-Inositol 3-Phosphatase (EC 3.1.3.25), encoded by ERR2221135.contigs.RAST.CDS.2943.
- H2O + 1D-myo-inositol 4-phosphate(2-) -> myo-inositol + phosphate in the cytosol. Myo-Inositol 4-Phosphatase (EC 3.1.3.25), encoded by ERR2221135.contigs.RAST.CDS.2943.

Genes: ERR2221135.contigs.RAST.CDS.3936, ERR2221135.contigs.RAST.CDS.2943

Subsystem: Inositol phosphate metabolism